Organism: Adhaeribacter rhizoryzae. Proteins placed by automatic annotation (unreviewed entries).

Sub-pathway: 1,4-dihydroxy-2-naphthoate from chorismate
Step 2 of 7: 2-succinyl-5-enolpyruvyl-6-hydroxy-3-cyclohexene-1-carboxylic-acid synthase (EC 2.2.1.9). Genes: menD (F0145_23255, A0A5M6CY52)
  isochorismate + 2-oxoglutarate + H(+) = 5-enolpyruvoyl-6-hydroxy-2-succinyl-cyclohex-3-ene-1-carboxylate + CO2 [RHEA:25593]
Step 6 of 7: 1,4-dihydroxy-2-naphthoyl-CoA synthase (EC 4.1.3.36). Genes: menB (F0145_23270, A0A5M6D0D7)
  2-succinylbenzoyl-CoA + H(+) = 1,4-dihydroxy-2-naphthoyl-CoA + H2O [RHEA:26562]

Pathway: 1,4-dihydroxy-2-naphthoate biosynthesis (quinol/quinone metabolism) in Adhaeribacter rhizoryzae.
